AMP biosynthesis via salvage pathway in Balaenoptera musculus

Class: Purine metabolism. Proteins placed by automatic annotation (unreviewed entries).

Sub-pathway: AMP from adenine
Step 1 of 1: adenine phosphoribosyltransferase (EC 2.4.2.7). Genes: APRT (A0A8B8VU12)
  AMP + diphosphate = 5-phospho-alpha-D-ribose 1-diphosphate + adenine [RHEA:16609]

Sub-pathway: AMP from adenosine
Step 1 of 1: adenosine kinase (EC 2.7.1.20). Genes: ADK (A0A8B8VG59)
  adenosine + ATP = AMP + ADP + H(+) [RHEA:20824]
